AGORA2 Lactobacillus salivarius salivarius UCC118: Pyrimidine synthesis
Organism: Lactobacillus salivarius salivarius UCC118
23 reactions and 17 genes.
Reactions are grouped by the subsystem they have in other AGORA2 strains.

1. Carbamoyl-Phosphate Synthase (Glutamine-Hydrolysing), EC 6.3.5.5
   2 ATP + L-glutamine + H2O + Bicarbonate → 2 ADP + Carbamoyl phosphate + L-glutamate + 2 H+ + phosphate  (cytoplasm)
   Genes: 362948.14.269_4.peg or 362948.14.270_1.peg or 362948.14.903_4.peg or 362948.14.904_1.peg

2. aspartate carbamoyltransferase, EC 2.1.3.2
   L-aspartate + Carbamoyl phosphate → N-Carbamoyl-L-aspartate + H+ + phosphate  (cytoplasm)
   Genes: 362948.14.267_5.peg

3. Dihydroorotase, EC 3.5.2.3
   (S)-dihydroorotate + H2O ⇌ N-Carbamoyl-L-aspartate + H+  (cytoplasm)
   Genes: 362948.14.268_6.peg

4. CTP Synthase (Glutamine), EC 6.3.4.2
   ATP + L-glutamine + H2O + UTP → ADP + CTP + L-glutamate + 2 H+ + phosphate  (cytoplasm)
   Genes: 362948.14.418_19.peg

5. Fumarate dependent DHORD, EC 1.3.98.1
   (S)-dihydroorotate + Fumarate → Orotate + Succinate  (cytoplasm)
   Genes: 362948.14.271_9.peg

6. Orotidine-5-phosphate pyrophosphate phosphoribosyltransferase, EC 2.4.2.10
   Orotate + 5-Phospho-alpha-D-ribose 1-diphosphate → Orotidine 5-phosphate + Diphosphate  (cytoplasm)
   Genes: 362948.14.906_13.peg

7. Orotidine-5-Phosphate Decarboxylase, EC 4.1.1.23
   H+ + Orotidine 5-phosphate → CO2 + UMP  (cytoplasm)
   Genes: 362948.14.905_14.peg

8. (S)-Dihydroorotateoxygen oxidoreductase, EC 1.3.3.1
   (S)-dihydroorotate + O2 → Hydrogen peroxide + Orotate  (cytoplasm)
   Genes: 362948.14.peg.271

9. Uridine Kinase (ATP:Uridine), EC 2.7.1.213, 2.7.1.48
   ATP + Uridine → ADP + H+ + UMP  (cytoplasm)
   Genes: 362948.14.peg.890

10. cytidine kinase (dCTP:Cytidine), EC 2.7.1.48
   Cytidine + dCTP → CMP + dCDP + H+  (cytoplasm)
   Genes: 362948.14.peg.890

11. cytidine kinase (dUTP:Cytidine), EC 2.7.1.48
   Cytidine + dUTP → CMP + dUDP + H+  (cytoplasm)
   Genes: 362948.14.peg.890

12. cytidine kinase (dATP:Cytidine), EC 2.7.1.48
   Cytidine + dATP → CMP + dADP + H+  (cytoplasm)
   Genes: 362948.14.peg.890

13. cytidine kinase (dGTP:Cytidine), EC 2.7.1.48
   Cytidine + dGTP → CMP + dGDP + H+  (cytoplasm)
   Genes: 362948.14.peg.890

14. cytidine kinase (dTTP:Cytidine), EC 2.7.1.48
   Cytidine + dTTP → CMP + dTDP + H+  (cytoplasm)
   Genes: 362948.14.peg.890

15. uridine kinase (GTP:Uridine), EC 2.7.1.48
   GTP + Uridine → GDP + H+ + UMP  (cytoplasm)
   Genes: 362948.14.peg.890

16. uridine kinase (ITP:Uridine), EC 2.7.1.48
   ITP(3-) + Uridine → H+ + IDP(3-) + UMP  (cytoplasm)
   Genes: 362948.14.peg.890

17. uridine kinase (UTP:Uridine), EC 2.7.1.48
   Uridine + UTP → H+ + UDP + UMP  (cytoplasm)
   Genes: 362948.14.peg.890

18. uridine kinase (dCTP:Uridine), EC 2.7.1.48
   dCTP + Uridine → dCDP + H+ + UMP  (cytoplasm)
   Genes: 362948.14.peg.890

19. uridine kinase (dUTP:Uridine), EC 2.7.1.48
   dUTP + Uridine → dUDP + H+ + UMP  (cytoplasm)
   Genes: 362948.14.peg.890

20. uridine kinase (dATP:Uridine), EC 2.7.1.48
   dATP + Uridine → dADP + H+ + UMP  (cytoplasm)
   Genes: 362948.14.peg.890

21. uridine kinase (dGTP:Uridine), EC 2.7.1.48
   dGTP + Uridine → dGDP + H+ + UMP  (cytoplasm)
   Genes: 362948.14.peg.890

22. uridine kinase (dTTP:Uridine), EC 2.7.1.48
   dTTP + Uridine → dTDP + H+ + UMP  (cytoplasm)
   Genes: 362948.14.peg.890

23. yUMP synthetase, EC 4.2.1.70
   alpha-D-Ribose 5-phosphate + uracil ⇌ H2O + Pseudouridine 5-phosphate  (cytoplasm)
   Genes: (362948.14.peg.1013 and 362948.14.peg.521 and 362948.14.peg.900) or (362948.14.peg.1487 and 362948.14.peg.653)